Regulation of seed germination and coleoptile growth under submergence and normal gravity environment

Organism: Oryza meyeriana var. granulata
Source: Plant Reactome R-OGR-9826782; GO: gravitropism (GO:0009630)

Inferred computationally, by protein orthology, from the curated rice pathway; names of forms and residue numbers follow that pathway's proteins.

Part of: Gravitropism under normal or artificial gravity environments

Steps (the source gives no order):

Step 1. Expression of OSMYB2
Outputs: Homologues of OSMYB2
Location: nucleoplasm
Where:
  Homologues of OSMYB2 = any of GrLcomp77642_c0_seq1, GrLcomp79258_c0_seq1

Step 2. Expression of OSJAZ3
Outputs: Homologues of OSJAZ3
Location: nucleoplasm
Activated by: Homologues of DREB1G
Where:
  Homologues of OSJAZ3 = any of OSJAZ3 (GrLcomp100155_c0_seq1), OSJAZ3 (GrLcomp102201_c0_seq1), OSJAZ3 (GrLcomp92241_c0_seq1), OSJAZ3 (GrLcomp97200_c0_seq1), OSJAZ3 (GrLcomp97200_c0_seq2)
  Homologues of DREB1G = any of DREB1G (GrLcomp63599_c0_seq1), DREB1G (GrLcomp81825_c0_seq2), DREB1G (GrLcomp81825_c0_seq1)

Genes (10): GrLcomp100155_c0_seq1, GrLcomp102201_c0_seq1, GrLcomp63599_c0_seq1, GrLcomp77642_c0_seq1, GrLcomp79258_c0_seq1, GrLcomp81825_c0_seq1, GrLcomp81825_c0_seq2, GrLcomp92241_c0_seq1, GrLcomp97200_c0_seq1, GrLcomp97200_c0_seq2